EMBL GEMs Arabia massiliensis Marseille P3078: Membrane Lipid Metabolism
Organism: Arabia massiliensis Marseille P3078
40 reactions and 14 genes.
The model file names no subsystems; reactions are grouped by the subsystem or pathway that their identifiers have in BiGG, VMH, KEGG or MetaCyc, so a group may be only a fragment of its pathway.

- Butanoyl-CoA + FAD <=> Crotonoyl-CoA + FADH2 in the cytosol. Acyl-CoA dehydrogenase (butanoyl-CoA) (EC 1.3.99.3), encoded by WP_080797140.1 or WP_080797153.1.
- (S)-3-Hydroxybutanoyl-CoA <=> Crotonoyl-CoA + H2O in the cytosol. 3-hydroxyacyl-CoA dehydratase (3-hydroxybutanoyl-CoA) (EC 4.2.1.55), encoded by WP_080797146.1 or WP_080797156.1.
- FAD + Hexanoyl-CoA (n-C6:0CoA) <=> FADH2 + Trans-Hex-2-enoyl-CoA in the cytosol. Acyl-CoA dehydrogenase (hexanoyl-CoA) (EC 1.3.99.3), encoded by WP_080797140.1 or WP_080797153.1.
- (S)-3-Hydroxyhexanoyl-CoA <=> H2O + Trans-Hex-2-enoyl-CoA in the cytosol. 3-hydroxyacyl-CoA dehydratase (3-hydroxyhexanoyl-CoA) (EC 4.2.1.74), encoded by WP_080797146.1 or WP_080797156.1.
- FAD + Octanoyl-CoA (n-C8:0CoA) <=> FADH2 + Trans-Oct-2-enoyl-CoA in the cytosol. Acyl-CoA dehydrogenase (octanoyl-CoA) (EC 1.3.99.3), encoded by WP_080797140.1 or WP_080797153.1.
- (S)-3-Hydroxyoctanoyl-CoA <=> H2O + Trans-Oct-2-enoyl-CoA in the cytosol. 3-hydroxyacyl-CoA dehydratase (3-hydroxyoctanoyl-CoA) (EC 4.2.1.74), encoded by WP_080797146.1 or WP_080797156.1.
- Decanoyl-CoA (n-C10:0CoA) + FAD <=> Trans-Dec-2-enoyl-CoA + FADH2 in the cytosol. Acyl-CoA dehydrogenase (decanoyl-CoA) (EC 1.3.99.3), encoded by WP_080797140.1 or WP_080797153.1.
- (S)-3-Hydroxydecanoyl-CoA <=> Trans-Dec-2-enoyl-CoA + H2O in the cytosol. 3-hydroxyacyl-CoA dehydratase (3-hydroxydecanoyl-CoA) (EC 4.2.1.74), encoded by WP_080797146.1 or WP_080797156.1.
- Dodecanoyl-CoA (n-C12:0CoA) + FAD => Trans-Dodec-2-enoyl-CoA + FADH2 in the cytosol. Acyl-CoA dehydrogenase (dodecanoyl-CoA) (EC 1.3.99.3), encoded by WP_080797140.1 or WP_080797153.1.
- (S)-3-Hydroxydodecanoyl-CoA <=> Trans-Dodec-2-enoyl-CoA + H2O in the cytosol. 3-hydroxyacyl-CoA dehydratase (3-hydroxydodecanoyl-CoA) (EC 4.2.1.74), encoded by WP_080797146.1 or WP_080797156.1.
- FAD + Tetradecanoyl-CoA (n-C14:0CoA) <=> FADH2 + Trans-Tetradec-2-enoyl-CoA in the cytosol. Acyl-CoA dehydrogenase (tetradecanoyl-CoA) (EC 1.3.99.3), encoded by WP_080797140.1 or WP_080797153.1.
- Tetradecenoyl-CoA (n-C14:1CoA) <=> Trans-Tetradec-2-enoyl-CoA in the cytosol. 3-cis-2-trans-enoyl-CoA isomerase (EC 5.3.3.8), encoded by WP_080797146.1 or WP_080797156.1 or WP_080799770.1.
- (S)-3-Hydroxytetradecanoyl-CoA <=> H2O + Trans-Tetradec-2-enoyl-CoA in the cytosol. 3-hydroxyacyl-CoA dehydratase (3-hydroxytetradecanoyl-CoA) (EC 4.2.1.74), encoded by WP_080797146.1 or WP_080797156.1.
- FAD + Stearoyl-CoA (n-C18:0CoA) <=> FADH2 + Trans-Octadec-2-enoyl-CoA in the cytosol. Acyl-CoA dehydrogenase (octadecanoyl-CoA), encoded by WP_080797140.1 or WP_080797153.1.
- Octadecenoyl-CoA (n-C18:1CoA) <=> Trans-Octadec-2-enoyl-CoA in the cytosol. 3-cis-2-trans-enoyl-CoA isomerase (EC 5.3.3.8), encoded by WP_080797146.1 or WP_080797156.1 or WP_080799770.1.
- (S)-3-Hydroxyoctadecanoyl-CoA <=> H2O + Trans-Octadec-2-enoyl-CoA in the cytosol. 3-hydroxyacyl-CoA dehydratase (3-hydroxyoctadecanoyl-CoA) (EC 4.2.1.134), encoded by WP_080797146.1 or WP_080797156.1.
- Hexadecenoyl-CoA (n-C16:1CoA) <=> Trans-Hexadec-2-enoyl-CoA in the cytosol. 3-cis-2-trans-enoyl-CoA isomerase (EC 5.3.3.8), encoded by WP_080797146.1 or WP_080797156.1 or WP_080799770.1.
- FAD + Palmitoyl-CoA (n-C16:0CoA) <=> FADH2 + Trans-Hexadec-2-enoyl-CoA in the cytosol. Acyl-CoA dehydrogenase (hexadecanoyl-CoA) (EC 1.3.99.3), encoded by WP_080797140.1 or WP_080797153.1.
- (S)-3-Hydroxyhexadecanoyl-CoA <=> H2O + Trans-Hexadec-2-enoyl-CoA in the cytosol. 3-hydroxyacyl-CoA dehydratase (3-hydroxyhexadecanoyl-CoA) (EC 4.2.1.74), encoded by WP_080797146.1 or WP_080797156.1.
- (S)-3-Hydroxybutanoyl-CoA + NAD+ => Acetoacetyl-CoA + H+ + NADH in the cytosol. 3-hydroxyacyl-CoA dehydrogenase (acetoacetyl-CoA) (EC 1.1.1.35), encoded by WP_080799770.1.
- 2 Acetyl-CoA <=> Acetoacetyl-CoA + CoA in the cytosol. Acetyl-CoA C-acetyltransferase (EC 2.3.1.9), no gene assigned.
- (S)-3-Hydroxyhexanoyl-CoA + NAD+ => 3-Oxohexanoyl-CoA + H+ + NADH in the cytosol. 3-hydroxyacyl-CoA dehydrogenase (3-oxohexanoyl-CoA) (EC 1.1.1.35), encoded by WP_080799770.1.
- Acetyl-CoA + Butanoyl-CoA <=> 3-Oxohexanoyl-CoA + CoA in the cytosol. Acetyl-CoA C-acyltransferase (butanoyl-CoA) (r) (EC 2.3.1.9), no gene assigned.
- (S)-3-Hydroxyoctanoyl-CoA + NAD+ => 3-Oxooctanoyl-CoA + H+ + NADH in the cytosol. 3-hydroxyacyl-CoA dehydrogenase (3-oxooctanoyl-CoA) (EC 1.1.1.35), encoded by WP_080799770.1.
- (S)-3-Hydroxydecanoyl-CoA + NAD+ => 3-Oxodecanoyl-CoA + H+ + NADH in the cytosol. 3-hydroxyacyl-CoA dehydrogenase (3-oxodecanoyl-CoA) (EC 1.1.1.35), encoded by WP_080799770.1.
- (S)-3-Hydroxydodecanoyl-CoA + NAD+ => 3-Oxododecanoyl-CoA + H+ + NADH in the cytosol. 3-hydroxyacyl-CoA dehydrogenase (3-oxododecanoyl-CoA) (EC 1.1.1.35), encoded by WP_080799770.1.
- (S)-3-Hydroxyoctadecanoyl-CoA + NAD+ => 3-Oxooctadecanoyl-CoA + H+ + NADH in the cytosol. 3-hydroxyacyl-CoA dehydrogenase (3-oxooctadecanoyl-CoA) (EC 1.1.1.35), encoded by WP_080799770.1.
- 3-Oxooctadecanoyl-CoA + CoA <=> Acetyl-CoA + Palmitoyl-CoA (n-C16:0CoA) in the cytosol. Acetyl-CoA acyltransferase (hexadecanoyl-CoA), (r), no gene assigned.
- Acetyl-CoA + ATP + Bicarbonate => ADP + H+ + Malonyl-CoA + Phosphate in the cytosol. Acetyl-CoA carboxylase (EC 6.4.1.2), encoded by WP_080797032.1 and WP_080799506.1 and WP_080800547.1.
- Acyl carrier protein + Malonyl-CoA <=> CoA + Malonyl-[acyl-carrier protein] in the cytosol. Malonyl-CoA-ACP transacylase (EC 2.3.1.86), encoded by WP_080797028.1 or (WP_080797026.1 and WP_080797028.1) or (WP_080797028.1 and WP_080800023.1).
- Acetyl-ACP + H+ + Malonyl-[acyl-carrier protein] => Acyl carrier protein + Acetoacetyl-ACP + CO2 in the cytosol. Beta-ketoacyl-ACP synthase (EC 2.3.1.86), encoded by WP_080797030.1 or WP_080801594.1.
- Acyl carrier protein + Acetyl-CoA <=> Acetyl-ACP + CoA in the cytosol. Acetyl-CoA ACP transacylase (EC 2.3.1.86), encoded by WP_080801594.1 or (WP_080800023.1 and WP_080801594.1).
- Acetyl-CoA + H+ + Malonyl-[acyl-carrier protein] => Acetoacetyl-ACP + CO2 + CoA in the cytosol. Beta-ketoacyl-ACP synthase (2) (EC 2.3.1.180), encoded by WP_080801594.1.
- H+ + Malonyl-[acyl-carrier protein] => Acetyl-ACP + CO2 in the cytosol. Malonyl-ACP decarboxylase (EC 4.1.1.87), encoded by WP_080797030.1 or WP_080801594.1.
- H2O + 0.02 CDPdiacylglycerol (E coli) => CMP + 2 H+ + 0.02 Phosphatidate (E.coli) in the cytosol. CDP-Diacylglycerol pyrophostatase (Ecoli), no gene assigned.
- CTP + H+ + 0.02 Phosphatidate (E.coli) <=> Diphosphate + 0.02 CDPdiacylglycerol (E coli) in the cytosol. CDP-Diacylglycerol synthetase (Ecoli), encoded by WP_080799269.1.
- 3-Oxotetradecanoyl-CoA + H+ + NADH <=> (S)-3-Hydroxytetradecanoyl-CoA + NAD+ in the cytosol. 3-hydroxyacyl-CoA dehydrogenase (3-oxotetradecanoyl-CoA) (EC 1.1.1.35), no gene assigned.
- (S)-3-Hydroxytetradecanoyl-CoA + NAD+ => 3-Oxotetradecanoyl-CoA + H+ + NADH in the cytosol. 3-hydroxyacyl-CoA dehydrogenase (3-oxotetradecanoyl-CoA) (EC 1.1.1.35), encoded by WP_080799770.1.
- 3-Oxohexadecanoyl-CoA + H+ + NADH <=> (S)-3-Hydroxyhexadecanoyl-CoA + NAD+ in the cytosol. 3-hydroxyacyl-CoA dehydrogenase (3-oxohexadecanoyl-CoA) (EC 1.1.1.35), no gene assigned.
- (S)-3-Hydroxyhexadecanoyl-CoA + NAD+ => 3-Oxohexadecanoyl-CoA + H+ + NADH in the cytosol. 3-hydroxyacyl-CoA dehydrogenase (3-oxohexadecanoyl-CoA) (EC 1.1.1.35), encoded by WP_080799770.1.

Genes: WP_080797032.1, WP_080799506.1, WP_080800547.1, WP_080797140.1, WP_080797153.1, WP_080801594.1, WP_080800023.1, WP_080797146.1, WP_080797156.1, WP_080799770.1, WP_080799269.1, WP_080797030.1, WP_080797028.1, WP_080797026.1